Lycopene biosynthesis in Erythranthe guttata

Class: Carotenoid biosynthesis. Proteins placed by automatic annotation (unreviewed entries).

Member: 15-cis-phytoene desaturase (EC 1.3.5.5). Genes: MIMGU_mgv1a003702mg (A0A022Q293)
  2 a plastoquinone + 15-cis-phytoene = 9,9',15-tri-cis-zeta-carotene + 2 a plastoquinol [RHEA:30287]
Member: 9,9'-di-cis-zeta-carotene desaturase (EC 1.3.5.6). Genes: MIMGU_mgv1a003845mg (A0A022Q1Z0), MIMGU_mgv1a003605mg (A0A022Q702), MIMGU_mgv1a005547mg (A0A022RZ17)
  9,9'-di-cis-zeta-carotene + 2 a quinone = 7,7',9,9'-tetra-cis-lycopene + 2 a quinol [RHEA:30955]
Member: prolycopene isomerase (EC 5.2.1.13). Genes: MIMGU_mgv1a003077mg (A0A022RFY7)
  7,7',9,9'-tetra-cis-lycopene = all-trans-lycopene [RHEA:30971]
